Protein homeostasis > autophagy > phagophore expansion > ATG8-phosphatidylethanolamine conjugation system
Manihot esculenta, MapMan bin assignment (MapMan store resource 540)

Identifier: 19.3.3.4
Parent bin: Protein homeostasis > autophagy > phagophore expansion
Child terms with annotated genes: Protein homeostasis > autophagy > phagophore expansion > ATG8-phosphatidylethanolamine conjugation system > ubiquitin-fold protein (ATG8) (9); Protein homeostasis > autophagy > phagophore expansion > ATG8-phosphatidylethanolamine conjugation system > ATG8-maturation peptidase (ATG4) (1); Protein homeostasis > autophagy > phagophore expansion > ATG8-phosphatidylethanolamine conjugation system > ATG8-conjugation E2 protein (ATG3) (1)

Protein homeostasis > autophagy > phagophore expansion > ATG8-phosphatidylethanolamine conjugation system > ubiquitin-fold protein (ATG8) (9):
- LOC110601560 (autophagy-related protein 8C-like)
- LOC110601561 (autophagy-related protein 8C-like)
- LOC110603755 (autophagy-related protein 8C-like)
- LOC110605080 (autophagy-related protein 8C)
- LOC110605172 (autophagy-related protein 8f)
- LOC110615130 (autophagy-related protein 8i)
- LOC110616460 (autophagy-related protein 8f)
- LOC110618762 (autophagy-related protein 8i)
- LOC122723379 (autophagy-related protein 8C-like)

Protein homeostasis > autophagy > phagophore expansion > ATG8-phosphatidylethanolamine conjugation system > ATG8-maturation peptidase (ATG4) (1):
LOC110624366

Protein homeostasis > autophagy > phagophore expansion > ATG8-phosphatidylethanolamine conjugation system > ATG8-conjugation E2 protein (ATG3) (1):
- LOC110617771 (autophagy-related protein 3)
